Organism: Lactuca sativa
Source: MapMan bin assignment (PLAZA 5.0)

Genes assigned to this bin (1):
- Lsat_1_v5_gn_4_31580

MapMan bin: Cell cycle organisation > DNA replication > telomere replication > telomerase ribonucleoprotein complex > reverse transcriptase protein component TERT
Identifier: 13.2.5.1.1
Parent bin: Cell cycle organisation > DNA replication > telomere replication > telomerase ribonucleoprotein complex
